AGORA2 Enhydrobacter aerosaccus ATCC 27094: Glycerophospholipid metabolism (part 1 of 2)
Organism: Enhydrobacter aerosaccus ATCC 27094
159 reactions and 26 genes.

reaction | equation | compartment | EC | gene rule | PMID
AIHPDCOATA: 14-methyl-hexa-decanoyl-ACP[acyl-carrier-protein] transferase | 14-methyl-hexa-decanoyl-ACP + CoA <=> acyl carrier protein + fa12coa,Anteiso-C17:0 CoA Anteisoheptadecanoyl-CoA | cytosol | 2.3.1.180 | Enhydrobacter_aerosaccus_ATCC_27094__.RAST.CDS.5250 | -
2MBCOATA: 2-methylbutanoyl-CoA[acyl-carrier-protein] transferase | 2-methylbutanoyl-CoA(4-) + acyl carrier protein <=> 2-methylbutanoyl-ACP,2-methylbutyryl-ACP + CoA | cytosol | 2.3.1.180 | Enhydrobacter_aerosaccus_ATCC_27094__.RAST.CDS.5250 | -
AIPDCOATA: 12-methyl-tetra-decanoyl-ACP[acyl-carrier-protein] transferase | 12-methyl-tetra-decanoyl-ACP + CoA <=> acyl carrier protein + fa4coa,Anteiso-C15:0 CoA Anteisopentadecanoyl-CoA | cytosol | 2.3.1.180 | Enhydrobacter_aerosaccus_ATCC_27094__.RAST.CDS.5250 | -
IBCOATA: 2-methylpropionyl-CoA[acyl-carrier-protein] transferase | acyl carrier protein + isobutyryl-CoA(4-) <=> 2-methylpropionyl-ACP,isobutyryl-ACP + CoA | cytosol | 2.3.1.180 | Enhydrobacter_aerosaccus_ATCC_27094__.RAST.CDS.5250 | -
IHDCOATA: 14-methyl-pentadecanoyl-ACP[acyl-carrier-protein] transferase | 14-methyl-pentadecanoyl-ACP + CoA <=> acyl carrier protein + fa6coa,Iso-C16:0 CoA Isohexadecanoyl-CoA | cytosol | 2.3.1.180 | Enhydrobacter_aerosaccus_ATCC_27094__.RAST.CDS.5250 | -
IHPDCOATA: 15-methyl-hexa-decanoyl-ACP[acyl-carrier-protein] transferase | 15-methyl-hexa-decanoyl-ACP + CoA <=> acyl carrier protein + fa11coa, Iso-C17:0 CoA Isoheptadecanoyl-CoA | cytosol | 2.3.1.180 | Enhydrobacter_aerosaccus_ATCC_27094__.RAST.CDS.5250 | -
IPDCOATA: 13-methyl-tetra-decanoyl-ACP[acyl-carrier-protein] transferase | 13-methyl-tetra-decanoyl-ACP + CoA <=> acyl carrier protein + fa3coa,Iso-C15:0 CoA Isopentadecanoyl-CoA | cytosol | 2.3.1.180 | Enhydrobacter_aerosaccus_ATCC_27094__.RAST.CDS.5250 | -
ITDCOATA: 12-methyl-tridecanoyl-ACP[acyl-carrier-protein] transferase | 12-methyl-tridecanoyl-ACP + CoA <=> acyl carrier protein + fa1coa,Iso-C14:0 CoA Isotetradecanoyl-CoA | cytosol | 2.3.1.180 | Enhydrobacter_aerosaccus_ATCC_27094__.RAST.CDS.5250 | -
IVCOATA: 3-methylbutanoyl-CoA[acyl-carrier-protein] transferase | acyl carrier protein + Isovaleryl-CoA <=> 3-methylbutanoyl-ACP,isovaleryl-ACP + CoA | cytosol | 2.3.1.180 | Enhydrobacter_aerosaccus_ATCC_27094__.RAST.CDS.5250 | -
PMTCOATA: hexadecanoyl-ACP[acyl-carrier-protein] transferase | CoA + Palmitoyl-ACP (n-C16:0ACP) <=> acyl carrier protein + Palmitoyl-CoA (n-C16:0CoA) | cytosol | 2.3.1.180 | Enhydrobacter_aerosaccus_ATCC_27094__.RAST.CDS.5250 | -
STCOATA: stearyl-ACP[acyl-carrier-protein] transferase | CoA + Octadecanoyl-ACP (n-C18:0ACP) <=> acyl carrier protein + Stearoyl-CoA (n-C18:0CoA) | cytosol | 2.3.1.180 | Enhydrobacter_aerosaccus_ATCC_27094__.RAST.CDS.5250 | -
TDCOATA: tetradecanoyl-ACP[acyl-carrier-protein] transferase | CoA + Myristoyl-ACP (n-C14:0ACP) <=> acyl carrier protein + Tetradecanoyl-CoA (n-C14:0CoA) | cytosol | 2.3.1.180 | Enhydrobacter_aerosaccus_ATCC_27094__.RAST.CDS.5250 | -
ACOAAGPAT140: myristoyl-1-acylglycerol-3-phosphate O-acyltransferase | 1-tetradecanoyl-sn-glycerol 3-phosphate + Tetradecanoyl-CoA (n-C14:0CoA) => CoA + 1,2-ditetradecanoyl-sn-glycerol 3-phosphate | cytosol | 2.3.1.51 | Enhydrobacter_aerosaccus_ATCC_27094__.RAST.CDS.1029 or Enhydrobacter_aerosaccus_ATCC_27094__.RAST.CDS.4116 | -
DASYN140: CDP-diacylglycerol synthetase (n-C14:0) | CTP + H+ + 1,2-ditetradecanoyl-sn-glycerol 3-phosphate => CDP-1,2-ditetradecanoylglycerol + Diphosphate | cytosol | 2.7.7.41 | Enhydrobacter_aerosaccus_ATCC_27094__.RAST.CDS.4799 | -
PGSA140: Phosphatidylglycerol synthase (n-C14:0) | CDP-1,2-ditetradecanoylglycerol + Glycerol 3-phosphate => CMP + H+ + Phosphatidylglycerophosphate (ditetradecanoyl, n-C14:0) | cytosol | 2.7.8.5 | Enhydrobacter_aerosaccus_ATCC_27094__.RAST.CDS.2739 | -
PSSA140: Phosphatidylserine syntase (n-C14:0) | CDP-1,2-ditetradecanoylglycerol + L-serine => CMP + H+ + phosphatidylserine (ditetradecanoyl, n-C14:0) | cytosol | 2.7.8.8 | Enhydrobacter_aerosaccus_ATCC_27094__.RAST.CDS.620 | -
PSD140: Phosphatidylserine decarboxylase (n-C14:0) | H+ + phosphatidylserine (ditetradecanoyl, n-C14:0) => CO2 + phosphatidylethanolamine (ditetradecanoyl, n-C14:0) | cytosol | 4.1.1.65 | Enhydrobacter_aerosaccus_ATCC_27094__.RAST.CDS.619 | -
ACOAAGPAT180: stearoyl-1-acylglycerol-3-phosphate O-acyltransferase | 1-octadecanoyl-sn-glycerol 3-phosphate + Stearoyl-CoA (n-C18:0CoA) => CoA + 1,2-dioctadecanoyl-sn-glycerol 3-phosphate | cytosol | 2.3.1.51 | Enhydrobacter_aerosaccus_ATCC_27094__.RAST.CDS.4116 or Enhydrobacter_aerosaccus_ATCC_27094__.RAST.CDS.1029 | -
DASYN180: CDP-diacylglycerol synthetase (n-C18:0) | CTP + H+ + 1,2-dioctadecanoyl-sn-glycerol 3-phosphate => CDP-1,2-dioctadecanoylglycerol + Diphosphate | cytosol | 2.7.7.41 | Enhydrobacter_aerosaccus_ATCC_27094__.RAST.CDS.4799 | -
PGSA180: Phosphatidylglycerol synthase (n-C18:0) | CDP-1,2-dioctadecanoylglycerol + Glycerol 3-phosphate => CMP + H+ + Phosphatidylglycerophosphate (dioctadecanoyl, n-C18:0) | cytosol | 2.7.8.5 | Enhydrobacter_aerosaccus_ATCC_27094__.RAST.CDS.2739 | -
PGPP180: phosphatidylglycerol phosphate phosphatase (n-C18:0) | H2O + Phosphatidylglycerophosphate (dioctadecanoyl, n-C18:0) => Phosphatidylglycerol (dioctadecanoyl, n-C18:0) + phosphate | cytosol | 3.1.3.27 | - | -
CLPNS180: stearoyl-cardiolipin synthase | 2 Phosphatidylglycerol (dioctadecanoyl, n-C18:0) <=> cardiolipin (tetraoctadecanoyl, n-C18:0) + Glycerol | cytosol | 2.7.8.- | Enhydrobacter_aerosaccus_ATCC_27094__.RAST.CDS.5979 | -
CLPNS140: myristoyl-cardiolipin synthase | 2 Phosphatidylglycerol (ditetradecanoyl, n-C14:0) <=> cardiolipin (tetratetradecanoyl, n-C14:0) + Glycerol | cytosol | 2.7.8.- | Enhydrobacter_aerosaccus_ATCC_27094__.RAST.CDS.5979 | -
CLPNS160: palmitoyl-cardiolipin synthase | 2 Phosphatidylglycerol (dihexadecanoyl, n-C16:0) <=> cardiolipin (tetrahexadecanoyl, n-C16:0) + Glycerol | cytosol | 2.7.8.- | Enhydrobacter_aerosaccus_ATCC_27094__.RAST.CDS.5979 | -
CLPNSAI15: anteisopentadecanoyl-cardiolipin synthase | 2 Phosphatidylglycerol (12-methyl-tetradecanoyl, anteiso-C15) <=> cardiolipin (12-methyl-tetradecanoyl, anteiso-C15) + Glycerol | cytosol | 2.7.8.- | Enhydrobacter_aerosaccus_ATCC_27094__.RAST.CDS.5979 | -
CLPNSAI17: anteisoheptadecanoyl-cardiolipin synthase | 2 Phosphatidylglycerol (14-methyl-hexadecanoyl, anteiso-C17) <=> cardiolipin (14-methyl-hexadecanoyl, anteiso-C17) + Glycerol | cytosol | 2.7.8.- | Enhydrobacter_aerosaccus_ATCC_27094__.RAST.CDS.5979 | -
CLPNSI14: isotetradecanoyl-cardiolipin synthase | 2 Phosphatidylglycerol (12-methyltridecanoyl, iso-C14) <=> cardiolipin (12-methyl-tridecanoyl, iso-C14) + Glycerol | cytosol | 2.7.8.- | Enhydrobacter_aerosaccus_ATCC_27094__.RAST.CDS.5979 | -
CLPNSI15: isopentadecanoyl-cardiolipin synthase | 2 Phosphatidylglycerol (13-methyltetradecanoyl, iso-C15) <=> cardiolipin (13-methyl-tetradecanoyl, iso-C15) + Glycerol | cytosol | 2.7.8.- | Enhydrobacter_aerosaccus_ATCC_27094__.RAST.CDS.5979 | -
CLPNSI16: isohexadecanoyl-cardiolipin synthase | 2 Phosphatidylglycerol (14-methylpentadecanoyl, iso-C16) <=> cardiolipin (14-methyl-pentadecanoyl, iso-C16) + Glycerol | cytosol | 2.7.8.- | Enhydrobacter_aerosaccus_ATCC_27094__.RAST.CDS.5979 | -
CLPNSI17: isoheptadecanoyl-cardiolipin synthase | 2 Phosphatidylglycerol (15-methyl-hexadecanoyl, iso-C17) <=> cardiolipin (15-methyl-hexadecanoyl, iso-C17) + Glycerol | cytosol | 2.7.8.- | Enhydrobacter_aerosaccus_ATCC_27094__.RAST.CDS.5979 | -
GLYK: Glycerol Kinase | ATP + Glycerol => ADP + Glycerol 3-phosphate + H+ | cytosol | 2.7.1.30 | Enhydrobacter_aerosaccus_ATCC_27094__.RAST.CDS.807 | -
G3PAT120: glycerol-3-phosphate acyltransferase (C12:0) | Dodecanoyl-ACP (n-C12:0ACP) + Glycerol 3-phosphate => 1-acyl-sn-glycerol 3-phosphate(2-) + acyl carrier protein | cytosol | 2.3.1.15 | (Enhydrobacter_aerosaccus_ATCC_27094__.RAST.CDS.4623 or Enhydrobacter_aerosaccus_ATCC_27094__.RAST.CDS.3385) and Enhydrobacter_aerosaccus_ATCC_27094__.RAST.CDS.5044 | -
AGPAT120: 1-tetradecanoyl-sn-glycerol 3-phosphate O-acyltransferase (n-C12:0) | 1-acyl-sn-glycerol 3-phosphate(2-) + Dodecanoyl-ACP (n-C12:0ACP) => acyl carrier protein + 1,2-didodecanoyl-sn-glycerol 3-phosphate | cytosol | 2.3.1.51 | Enhydrobacter_aerosaccus_ATCC_27094__.RAST.CDS.1029 or Enhydrobacter_aerosaccus_ATCC_27094__.RAST.CDS.4116 | -
DASYN120: CDP-diacylglycerol synthetase (n-C12:0) | CTP + H+ + 1,2-didodecanoyl-sn-glycerol 3-phosphate => CDP-1,2-didodecanoylglycerol + Diphosphate | cytosol | 2.7.7.41 | Enhydrobacter_aerosaccus_ATCC_27094__.RAST.CDS.4799 | -
PGSA120: Phosphatidylglycerol synthase (n-C12:0) | CDP-1,2-didodecanoylglycerol + Glycerol 3-phosphate => CMP + H+ + Phosphatidylglycerophosphate (didodecanoyl, n-C12:0) | cytosol | 2.7.8.5 | Enhydrobacter_aerosaccus_ATCC_27094__.RAST.CDS.2739 | -
PSSA120: Phosphatidylserine syntase (n-C12:0) | CDP-1,2-didodecanoylglycerol + L-serine => CMP + H+ + phosphatidylserine (didodecanoyl, n-C12:0) | cytosol | 2.7.8.8 | Enhydrobacter_aerosaccus_ATCC_27094__.RAST.CDS.620 | -
PSD120: Phosphatidylserine decarboxylase (n-C12:0) | H+ + phosphatidylserine (didodecanoyl, n-C12:0) => CO2 + phosphatidylethanolamine (didodecanoyl, n-C12:0) | cytosol | 4.1.1.65 | Enhydrobacter_aerosaccus_ATCC_27094__.RAST.CDS.619 | -
LPLIPAL1A120: Lysophospholipase L1 (2-acylglycerophosphotidate, n-C12:0) | 1-acyl-sn-glycerol 3-phosphate(2-) + H2O => laurate + Glycerol 3-phosphate + H+ | cytosol | 3.1.1.5 | (Enhydrobacter_aerosaccus_ATCC_27094__.RAST.CDS.2114 or Enhydrobacter_aerosaccus_ATCC_27094__.RAST.CDS.6005 or Enhydrobacter_aerosaccus_ATCC_27094__.RAST.CDS.6003 or Enhydrobacter_aerosaccus_ATCC_27094__.RAST.CDS.2388) or Enhydrobacter_aerosaccus_ATCC_27094__.RAST.CDS.6303 | -
G3PAT140: glycerol-3-phosphate acyltransferase (C14:0) | Glycerol 3-phosphate + Myristoyl-ACP (n-C14:0ACP) => 1-tetradecanoyl-sn-glycerol 3-phosphate + acyl carrier protein | cytosol | 2.3.1.15 | Enhydrobacter_aerosaccus_ATCC_27094__.RAST.CDS.5044 and (Enhydrobacter_aerosaccus_ATCC_27094__.RAST.CDS.4623 or Enhydrobacter_aerosaccus_ATCC_27094__.RAST.CDS.3385) | -
AGPAT140: 1-tetradecanoyl-sn-glycerol 3-phosphate O-acyltransferase (n-C14:0) | 1-tetradecanoyl-sn-glycerol 3-phosphate + Myristoyl-ACP (n-C14:0ACP) => acyl carrier protein + 1,2-ditetradecanoyl-sn-glycerol 3-phosphate | cytosol | 2.3.1.51 | Enhydrobacter_aerosaccus_ATCC_27094__.RAST.CDS.4116 or Enhydrobacter_aerosaccus_ATCC_27094__.RAST.CDS.1029 | -
LPLIPAL1A140: Lysophospholipase L1 (2-acylglycerophosphotidate, n-C14:0) | 1-tetradecanoyl-sn-glycerol 3-phosphate + H2O => Glycerol 3-phosphate + H+ + tetradecanoate (n-C14:0) | cytosol | 3.1.1.5 | (Enhydrobacter_aerosaccus_ATCC_27094__.RAST.CDS.6003 or Enhydrobacter_aerosaccus_ATCC_27094__.RAST.CDS.6005 or Enhydrobacter_aerosaccus_ATCC_27094__.RAST.CDS.2114 or Enhydrobacter_aerosaccus_ATCC_27094__.RAST.CDS.2388) or Enhydrobacter_aerosaccus_ATCC_27094__.RAST.CDS.6303 | -
G3PAT141: glycerol-3-phosphate acyltransferase (C14:1) | Glycerol 3-phosphate + cis-tetradec-7-enoyl-[acyl-carrier protein] (n-C14:1) => 1-tetradec-7-enoyl-sn-glycerol 3-phosphate + acyl carrier protein | cytosol | 2.3.1.15 | (Enhydrobacter_aerosaccus_ATCC_27094__.RAST.CDS.3385 or Enhydrobacter_aerosaccus_ATCC_27094__.RAST.CDS.4623) and Enhydrobacter_aerosaccus_ATCC_27094__.RAST.CDS.5044 | -
AGPAT141: 1-tetradec-7-enoyl-sn-glycerol 3-phosphate O-acyltransferase (n-C14:1) | 1-tetradec-7-enoyl-sn-glycerol 3-phosphate + cis-tetradec-7-enoyl-[acyl-carrier protein] (n-C14:1) => acyl carrier protein + 1,2-ditetradec-7-enoyl-sn-glycerol 3-phosphate | cytosol | 2.3.1.51 | Enhydrobacter_aerosaccus_ATCC_27094__.RAST.CDS.4116 or Enhydrobacter_aerosaccus_ATCC_27094__.RAST.CDS.1029 | -
DASYN141: CDP-diacylglycerol synthetase (n-C14:1) | CTP + H+ + 1,2-ditetradec-7-enoyl-sn-glycerol 3-phosphate => CDP-1,2-ditetradec-7-enoylglycerol + Diphosphate | cytosol | 2.7.7.41 | Enhydrobacter_aerosaccus_ATCC_27094__.RAST.CDS.4799 | -
PGSA141: Phosphatidylglycerol synthase (n-C14:1) | CDP-1,2-ditetradec-7-enoylglycerol + Glycerol 3-phosphate => CMP + H+ + Phosphatidylglycerophosphate (ditetradec-7-enoyl, n-C14:1) | cytosol | 2.7.8.5 | Enhydrobacter_aerosaccus_ATCC_27094__.RAST.CDS.2739 | -
PSSA141: Phosphatidylserine syntase (n-C14:1) | CDP-1,2-ditetradec-7-enoylglycerol + L-serine => CMP + H+ + phosphatidylserine (ditetradec-7-enoyl, n-C14:1) | cytosol | 2.7.8.8 | Enhydrobacter_aerosaccus_ATCC_27094__.RAST.CDS.620 | -
PSD141: Phosphatidylserine decarboxylase (n-C14:1) | H+ + phosphatidylserine (ditetradec-7-enoyl, n-C14:1) => CO2 + phosphatidylethanolamine (ditetradec-7-enoyl, n-C14:1) | cytosol | 4.1.1.65 | Enhydrobacter_aerosaccus_ATCC_27094__.RAST.CDS.619 | -
LPLIPAL1A141: Lysophospholipase L1 (2-acylglycerophosphotidate, n-C14:1) | 1-tetradec-7-enoyl-sn-glycerol 3-phosphate + H2O => Glycerol 3-phosphate + H+ + tetradecenoate (n-C14:1) | cytosol | 3.1.1.5 | (Enhydrobacter_aerosaccus_ATCC_27094__.RAST.CDS.6003 or Enhydrobacter_aerosaccus_ATCC_27094__.RAST.CDS.6005 or Enhydrobacter_aerosaccus_ATCC_27094__.RAST.CDS.2114 or Enhydrobacter_aerosaccus_ATCC_27094__.RAST.CDS.2388) or Enhydrobacter_aerosaccus_ATCC_27094__.RAST.CDS.6303 | -
G3PAT160: glycerol-3-phosphate acyltransferase (C16:0) | Glycerol 3-phosphate + Palmitoyl-ACP (n-C16:0ACP) => 1-hexadecanoyl-sn-glycerol 3-phosphate + acyl carrier protein | cytosol | 2.3.1.15 | (Enhydrobacter_aerosaccus_ATCC_27094__.RAST.CDS.4623 or Enhydrobacter_aerosaccus_ATCC_27094__.RAST.CDS.3385) and Enhydrobacter_aerosaccus_ATCC_27094__.RAST.CDS.5044 | -
ACOAAGPAT160: palmitoyl-1-acylglycerol-3-phosphate O-acyltransferase | 1-hexadecanoyl-sn-glycerol 3-phosphate + Palmitoyl-CoA (n-C16:0CoA) => CoA + 1,2-dihexadecanoyl-sn-glycerol 3-phosphate | cytosol | 2.3.1.51 | Enhydrobacter_aerosaccus_ATCC_27094__.RAST.CDS.1029 or Enhydrobacter_aerosaccus_ATCC_27094__.RAST.CDS.4116 | -
DASYN160: CDP-diacylglycerol synthetase (n-C16:0) | CTP + H+ + 1,2-dihexadecanoyl-sn-glycerol 3-phosphate => CDP-1,2-dihexadecanoylglycerol + Diphosphate | cytosol | 2.7.7.41 | Enhydrobacter_aerosaccus_ATCC_27094__.RAST.CDS.4799 | -
PGSA160: Phosphatidylglycerol synthase (n-C16:0) | CDP-1,2-dihexadecanoylglycerol + Glycerol 3-phosphate => CMP + H+ + Phosphatidylglycerophosphate (dihexadecanoyl, n-C16:0) | cytosol | 2.7.8.5 | Enhydrobacter_aerosaccus_ATCC_27094__.RAST.CDS.2739 | -
PSSA160: Phosphatidylserine syntase (n-C16:0) | CDP-1,2-dihexadecanoylglycerol + L-serine => CMP + H+ + phosphatidylserine (dihexadecanoyl, n-C16:0) | cytosol | 2.7.8.8 | Enhydrobacter_aerosaccus_ATCC_27094__.RAST.CDS.620 | -
PSD160: Phosphatidylserine decarboxylase (n-C16:0) | H+ + phosphatidylserine (dihexadecanoyl, n-C16:0) => CO2 + phosphatidylethanolamine (dihexadecanoyl, n-C16:0) | cytosol | 4.1.1.65 | Enhydrobacter_aerosaccus_ATCC_27094__.RAST.CDS.619 | -
AGPAT160: 1-hexadecanoyl-sn-glycerol 3-phosphate O-acyltransferase (n-C16:0) | 1-hexadecanoyl-sn-glycerol 3-phosphate + Palmitoyl-ACP (n-C16:0ACP) => acyl carrier protein + 1,2-dihexadecanoyl-sn-glycerol 3-phosphate | cytosol | 2.3.1.51 | Enhydrobacter_aerosaccus_ATCC_27094__.RAST.CDS.4116 or Enhydrobacter_aerosaccus_ATCC_27094__.RAST.CDS.1029 | -
LPLIPAL1A160: Lysophospholipase L1 (2-acylglycerophosphotidate, n-C16:0) | 1-hexadecanoyl-sn-glycerol 3-phosphate + H2O => Glycerol 3-phosphate + H+ + Hexadecanoate (n-C16:0) | cytosol | 3.1.1.5 | (Enhydrobacter_aerosaccus_ATCC_27094__.RAST.CDS.2114 or Enhydrobacter_aerosaccus_ATCC_27094__.RAST.CDS.6005 or Enhydrobacter_aerosaccus_ATCC_27094__.RAST.CDS.6003 or Enhydrobacter_aerosaccus_ATCC_27094__.RAST.CDS.2388) or Enhydrobacter_aerosaccus_ATCC_27094__.RAST.CDS.6303 | -
G3PAT161: glycerol-3-phosphate acyltransferase (C16:1) | Glycerol 3-phosphate + cis-hexadec-9-enoyl-[acyl-carrier protein] (n-C16:1) => 1-hexadec-9-enoyl-sn-glycerol 3-phosphate + acyl carrier protein | cytosol | 2.3.1.15 | (Enhydrobacter_aerosaccus_ATCC_27094__.RAST.CDS.4623 or Enhydrobacter_aerosaccus_ATCC_27094__.RAST.CDS.3385) and Enhydrobacter_aerosaccus_ATCC_27094__.RAST.CDS.5044 | -
AGPAT161: 1-hexadec-7-enoyl-sn-glycerol 3-phosphate O-acyltransferase (n-C16:1) | 1-hexadec-9-enoyl-sn-glycerol 3-phosphate + cis-hexadec-9-enoyl-[acyl-carrier protein] (n-C16:1) => acyl carrier protein + 1,2-dihexadec-9-enoyl-sn-glycerol 3-phosphate | cytosol | 2.3.1.51 | Enhydrobacter_aerosaccus_ATCC_27094__.RAST.CDS.1029 or Enhydrobacter_aerosaccus_ATCC_27094__.RAST.CDS.4116 | -
DASYN161: CDP-diacylglycerol synthetase (n-C16:1) | CTP + H+ + 1,2-dihexadec-9-enoyl-sn-glycerol 3-phosphate => CDP-1,2-dihexadec-9-enoylglycerol + Diphosphate | cytosol | 2.7.7.41 | Enhydrobacter_aerosaccus_ATCC_27094__.RAST.CDS.4799 | -
PGSA161: Phosphatidylglycerol synthase (n-C16:1) | CDP-1,2-dihexadec-9-enoylglycerol + Glycerol 3-phosphate => CMP + H+ + Phosphatidylglycerophosphate (dihexadec-9-enoyl, n-C16:1) | cytosol | 2.7.8.5 | Enhydrobacter_aerosaccus_ATCC_27094__.RAST.CDS.2739 | -
PSSA161: Phosphatidylserine syntase (n-C16:1) | CDP-1,2-dihexadec-9-enoylglycerol + L-serine => CMP + H+ + phosphatidylserine (dihexadec-9-enoyl, n-C16:1) | cytosol | 2.7.8.8 | Enhydrobacter_aerosaccus_ATCC_27094__.RAST.CDS.620 | -
PSD161: Phosphatidylserine decarboxylase (n-C16:1) | H+ + phosphatidylserine (dihexadec-9-enoyl, n-C16:1) => CO2 + phosphatidylethanolamine (dihexadec-9enoyl, n-C16:1) | cytosol | 4.1.1.65 | Enhydrobacter_aerosaccus_ATCC_27094__.RAST.CDS.619 | -
LPLIPAL1A161: Lysophospholipase L1 (2-acylglycerophosphotidate, n-C16:1) | 1-hexadec-9-enoyl-sn-glycerol 3-phosphate + H2O => Glycerol 3-phosphate + H+ + Hexadecenoate (n-C16:1) | cytosol | 3.1.1.5 | (Enhydrobacter_aerosaccus_ATCC_27094__.RAST.CDS.2114 or Enhydrobacter_aerosaccus_ATCC_27094__.RAST.CDS.6003 or Enhydrobacter_aerosaccus_ATCC_27094__.RAST.CDS.6005 or Enhydrobacter_aerosaccus_ATCC_27094__.RAST.CDS.2388) or Enhydrobacter_aerosaccus_ATCC_27094__.RAST.CDS.6303 | -
G3PAT180: glycerol-3-phosphate acyltransferase (C18:0) | Glycerol 3-phosphate + Octadecanoyl-ACP (n-C18:0ACP) => 1-octadecanoyl-sn-glycerol 3-phosphate + acyl carrier protein | cytosol | 2.3.1.15 | (Enhydrobacter_aerosaccus_ATCC_27094__.RAST.CDS.3385 or Enhydrobacter_aerosaccus_ATCC_27094__.RAST.CDS.4623) and Enhydrobacter_aerosaccus_ATCC_27094__.RAST.CDS.5044 | -
AGPAT180: 1-octadecanoyl-sn-glycerol 3-phosphate O-acyltransferase (n-C18:0) | 1-octadecanoyl-sn-glycerol 3-phosphate + Octadecanoyl-ACP (n-C18:0ACP) => acyl carrier protein + 1,2-dioctadecanoyl-sn-glycerol 3-phosphate | cytosol | 2.3.1.51 | Enhydrobacter_aerosaccus_ATCC_27094__.RAST.CDS.1029 or Enhydrobacter_aerosaccus_ATCC_27094__.RAST.CDS.4116 | -
LPLIPAL1A180: Lysophospholipase L1 (2-acylglycerophosphotidate, n-C18:0) | 1-octadecanoyl-sn-glycerol 3-phosphate + H2O => Glycerol 3-phosphate + H+ + octadecanoate (n-C18:0) | cytosol | 3.1.1.5 | (Enhydrobacter_aerosaccus_ATCC_27094__.RAST.CDS.2114 or Enhydrobacter_aerosaccus_ATCC_27094__.RAST.CDS.6005 or Enhydrobacter_aerosaccus_ATCC_27094__.RAST.CDS.6003 or Enhydrobacter_aerosaccus_ATCC_27094__.RAST.CDS.2388) or Enhydrobacter_aerosaccus_ATCC_27094__.RAST.CDS.6303 | -
G3PAT181: glycerol-3-phosphate acyltransferase (C18:1) | Glycerol 3-phosphate + cis-octadec-11-enoyl-[acyl-carrier protein] (n-C18:1) => 1-octadec-11-enoyl-sn-glycerol 3-phosphate + acyl carrier protein | cytosol | 2.3.1.15 | (Enhydrobacter_aerosaccus_ATCC_27094__.RAST.CDS.4623 or Enhydrobacter_aerosaccus_ATCC_27094__.RAST.CDS.3385) and Enhydrobacter_aerosaccus_ATCC_27094__.RAST.CDS.5044 | -
AGPAT181: 1-octadec-7-enoyl-sn-glycerol 3-phosphate O-acyltransferase (n-C18:1) | 1-octadec-11-enoyl-sn-glycerol 3-phosphate + cis-octadec-11-enoyl-[acyl-carrier protein] (n-C18:1) => acyl carrier protein + 1,2-dioctadec-11-enoyl-sn-glycerol 3-phosphate | cytosol | 2.3.1.51 | Enhydrobacter_aerosaccus_ATCC_27094__.RAST.CDS.1029 or Enhydrobacter_aerosaccus_ATCC_27094__.RAST.CDS.4116 | -
DASYN181: CDP-diacylglycerol synthetase (n-C18:1) | CTP + H+ + 1,2-dioctadec-11-enoyl-sn-glycerol 3-phosphate => CDP-1,2-dioctadec-11-enoylglycerol + Diphosphate | cytosol | 2.7.7.41 | Enhydrobacter_aerosaccus_ATCC_27094__.RAST.CDS.4799 | -
PGSA181: Phosphatidylglycerol synthase (n-C18:1) | CDP-1,2-dioctadec-11-enoylglycerol + Glycerol 3-phosphate => CMP + H+ + Phosphatidylglycerophosphate (dioctadec-11-enoyl, n-C18:1) | cytosol | 2.7.8.5 | Enhydrobacter_aerosaccus_ATCC_27094__.RAST.CDS.2739 | -
PSSA181: Phosphatidylserine syntase (n-C18:1) | CDP-1,2-dioctadec-11-enoylglycerol + L-serine => CMP + H+ + phosphatidylserine (dioctadec-11-enoyl, n-C18:1) | cytosol | 2.7.8.8 | Enhydrobacter_aerosaccus_ATCC_27094__.RAST.CDS.620 | -
PSD181: Phosphatidylserine decarboxylase (n-C18:1) | H+ + phosphatidylserine (dioctadec-11-enoyl, n-C18:1) => CO2 + phosphatidylethanolamine (dioctadec-11-enoyl, n-C18:1) | cytosol | 4.1.1.65 | Enhydrobacter_aerosaccus_ATCC_27094__.RAST.CDS.619 | -
LPLIPAL1A181: Lysophospholipase L1 (2-acylglycerophosphotidate, n-C18:1) | 1-octadec-11-enoyl-sn-glycerol 3-phosphate + H2O => Glycerol 3-phosphate + H+ + octadecenoate (n-C18:1) | cytosol | 3.1.1.5 | (Enhydrobacter_aerosaccus_ATCC_27094__.RAST.CDS.2388 or Enhydrobacter_aerosaccus_ATCC_27094__.RAST.CDS.6003 or Enhydrobacter_aerosaccus_ATCC_27094__.RAST.CDS.6005 or Enhydrobacter_aerosaccus_ATCC_27094__.RAST.CDS.2114) or Enhydrobacter_aerosaccus_ATCC_27094__.RAST.CDS.6303 | -
G3PATAI15: anteisopentadecanoyl-glycerol-3-phosphate O-acyltransferase | fa4coa,Anteiso-C15:0 CoA Anteisopentadecanoyl-CoA + Glycerol 3-phosphate + H+ => 1-anteisopentadecanoyl-sn-glycerol 3-phosphate (12-methyl-tetradecanoyl, anteiso-C15) + CoA | cytosol | 2.3.1.15 | Enhydrobacter_aerosaccus_ATCC_27094__.RAST.CDS.5044 and (Enhydrobacter_aerosaccus_ATCC_27094__.RAST.CDS.3385 or Enhydrobacter_aerosaccus_ATCC_27094__.RAST.CDS.4623) | -
ACOAAGPATAI15: anteisopentadecanoyl-1-acylglycerol-3-phosphate O-acyltransferase | 1-anteisopentadecanoyl-sn-glycerol 3-phosphate (12-methyl-tetradecanoyl, anteiso-C15) + fa4coa,Anteiso-C15:0 CoA Anteisopentadecanoyl-CoA => CoA + H+ + 1,2-dianteisopentadecanoyl-sn-glycerol 3-phosphate (12-methyl-tetradecanoyl, anteiso-C15) | cytosol | 2.3.1.51 | Enhydrobacter_aerosaccus_ATCC_27094__.RAST.CDS.1029 or Enhydrobacter_aerosaccus_ATCC_27094__.RAST.CDS.4116 | -
DASYNAI15: anteisopentadecanoyl-phosphatidate cytidylyltransferase | CTP + H+ + 1,2-dianteisopentadecanoyl-sn-glycerol 3-phosphate (12-methyl-tetradecanoyl, anteiso-C15) => CDP-1,2-dianteisopentadecanoylglycerol (12-methyl-tetradecanoyl, anteiso-C15) + Diphosphate | cytosol | 2.7.7.41 | Enhydrobacter_aerosaccus_ATCC_27094__.RAST.CDS.4799 | -
PGSAAI15: anteisopentadecanoyl-CDPdiacylglycerolsn-glycerol-3-phosphate 3-phosphatidyltransferase | CDP-1,2-dianteisopentadecanoylglycerol (12-methyl-tetradecanoyl, anteiso-C15) + Glycerol 3-phosphate => CMP + H+ + Phosphatidylglycerophosphate (12-methyl-tetradecanoyl, anteiso-C15) | cytosol | 2.7.8.5 | Enhydrobacter_aerosaccus_ATCC_27094__.RAST.CDS.2739 | -
PSSAAI15: anteisopentadecanoyl-CDPdiacylglycerol-serine O-phosphatidyltransferase | CDP-1,2-dianteisopentadecanoylglycerol (12-methyl-tetradecanoyl, anteiso-C15) + L-serine => CMP + H+ + Phosphatidylserine (12-methyl-tetradecanoyl, anteiso-C15) | cytosol | 2.7.8.8 | Enhydrobacter_aerosaccus_ATCC_27094__.RAST.CDS.620 | -
PSDAI15: anteisopentadecanoyl-phosphatidylserine decarboxylase | H+ + Phosphatidylserine (12-methyl-tetradecanoyl, anteiso-C15) => CO2 + Phosphatidylethanolamine (12-methyl-tetradecanoyl, anteiso-C15) | cytosol | 4.1.1.65 | Enhydrobacter_aerosaccus_ATCC_27094__.RAST.CDS.619 | -
G3PATAI17: anteisoheptadecanoyl-glycerol-3-phosphate O-acyltransferase | fa12coa,Anteiso-C17:0 CoA Anteisoheptadecanoyl-CoA + Glycerol 3-phosphate => 1-anteisoheptadecanoyl-sn-glycerol 3-phosphate (14-methyl-hexadecanoyl, anteiso-C17) + CoA | cytosol | 2.3.1.15 | Enhydrobacter_aerosaccus_ATCC_27094__.RAST.CDS.5044 and (Enhydrobacter_aerosaccus_ATCC_27094__.RAST.CDS.4623 or Enhydrobacter_aerosaccus_ATCC_27094__.RAST.CDS.3385) | -
ACOAAGPATAI17: anteisoheptadecanoyl-1-acylglycerol-3-phosphate O-acyltransferase | 1-anteisoheptadecanoyl-sn-glycerol 3-phosphate (14-methyl-hexadecanoyl, anteiso-C17) + fa12coa,Anteiso-C17:0 CoA Anteisoheptadecanoyl-CoA => CoA + 1,2-dianteisoheptadecanoyl-sn-glycerol 3-phosphate (14-methyl-hexadecanoyl, anteiso-C17) | cytosol | 2.3.1.51 | Enhydrobacter_aerosaccus_ATCC_27094__.RAST.CDS.1029 or Enhydrobacter_aerosaccus_ATCC_27094__.RAST.CDS.4116 | -
DASYNAI17: anteisoheptadecanoyl-phosphatidate cytidylyltransferase | CTP + H+ + 1,2-dianteisoheptadecanoyl-sn-glycerol 3-phosphate (14-methyl-hexadecanoyl, anteiso-C17) => CDP-1,2-dianteisoheptadecanoylglycerol (14-methyl-hexadecanoyl, anteiso-C17) + Diphosphate | cytosol | 2.7.7.41 | Enhydrobacter_aerosaccus_ATCC_27094__.RAST.CDS.4799 | -
PGSAAI17: anteisoheptadecanoyl-CDPdiacylglycerolsn-glycerol-3-phosphate 3-phosphatidyltransferase | CDP-1,2-dianteisoheptadecanoylglycerol (14-methyl-hexadecanoyl, anteiso-C17) + Glycerol 3-phosphate => CMP + H+ + Phosphatidylglycerophosphate (14-methyl-hexadecanoyl, anteiso-C17) | cytosol | 2.7.8.5 | Enhydrobacter_aerosaccus_ATCC_27094__.RAST.CDS.2739 | -
PGPPAI17: anteisoheptadecanoyl-Phosphatidylglycerophosphate phosphohydrolase | H2O + Phosphatidylglycerophosphate (14-methyl-hexadecanoyl, anteiso-C17) => Phosphatidylglycerol (14-methyl-hexadecanoyl, anteiso-C17) + phosphate | cytosol | 3.1.3.27 | - | -
PSSAAI17: anteisoheptadecanoyl-CDPdiacylglycerol-serine O-phosphatidyltransferase | CDP-1,2-dianteisoheptadecanoylglycerol (14-methyl-hexadecanoyl, anteiso-C17) + L-serine => CMP + H+ + Phosphatidylserine (14-methyl-hexadecanoyl, anteiso-C17) | cytosol | 2.7.8.8 | Enhydrobacter_aerosaccus_ATCC_27094__.RAST.CDS.620 | -
PSDAI17: anteisoheptadecanoyl-phosphatidylserine decarboxylase | H+ + Phosphatidylserine (14-methyl-hexadecanoyl, anteiso-C17) => CO2 + Phosphatidylethanolamine (14-methyl-hexadecanoyl, anteiso-C17) | cytosol | 4.1.1.65 | Enhydrobacter_aerosaccus_ATCC_27094__.RAST.CDS.619 | -
G3PATI14: isotetradecanoyl-glycerol-3-phosphate O-acyltransferase | Glycerol 3-phosphate + H+ + fa1coa,Iso-C14:0 CoA Isotetradecanoyl-CoA => 1-isotetradecanoyl-sn-glycerol 3-phosphate (12-methyl-tridecanoyl, iso-C14) + CoA | cytosol | 2.3.1.15 | (Enhydrobacter_aerosaccus_ATCC_27094__.RAST.CDS.4623 or Enhydrobacter_aerosaccus_ATCC_27094__.RAST.CDS.3385) and Enhydrobacter_aerosaccus_ATCC_27094__.RAST.CDS.5044 | -
ACOAAGPATI14: isotetradecanoyl-1-acylglycerol-3-phosphate O-acyltransferase | 1-isotetradecanoyl-sn-glycerol 3-phosphate (12-methyl-tridecanoyl, iso-C14) + fa1coa,Iso-C14:0 CoA Isotetradecanoyl-CoA => CoA + H+ + 1,2-diisotetradecanoyl-sn-glycerol 3-phosphate (12-methyl-tridecanoyl, iso-C14) | cytosol | 2.3.1.51 | Enhydrobacter_aerosaccus_ATCC_27094__.RAST.CDS.4116 or Enhydrobacter_aerosaccus_ATCC_27094__.RAST.CDS.1029 | -
DASYNI14: isotetradecanoyl-phosphatidate cytidylyltransferase | CTP + H+ + 1,2-diisotetradecanoyl-sn-glycerol 3-phosphate (12-methyl-tridecanoyl, iso-C14) => CDP-1,2-diisotetradecanoylglycerol (12-methyl-tridecanoyl, iso-C14) + Diphosphate | cytosol | 2.7.7.41 | Enhydrobacter_aerosaccus_ATCC_27094__.RAST.CDS.4799 | -
PGSAI14: isotetradecanoyl-CDPdiacylglycerolsn-glycerol-3-phosphate 3-phosphatidyltransferase | CDP-1,2-diisotetradecanoylglycerol (12-methyl-tridecanoyl, iso-C14) + Glycerol 3-phosphate => CMP + H+ + Phosphatidylglycerophosphate (12-methyltridecanoyl, iso-C14) | cytosol | 2.7.8.5 | Enhydrobacter_aerosaccus_ATCC_27094__.RAST.CDS.2739 | -